Virion - Flavivirus and Alphavirus - Etheostoma spectabile (orangethroat darter)
KEGG pathway esp03264
Organism: Etheostoma spectabile (orangethroat darter) (Eukaryotes > Animals > Fishes > other Teleostei)
Genes are placed on KEGG's reference pathway by orthology. The organism may not use every step.
Class: Genetic Information Processing > Information processing in viruses

Genes:
- 116669766: LOW QUALITY PROTEIN: tyrosine-protein kinase receptor TYRO3-like [K05116; EC 2.7.10.1]
- phb1 (116703268): prohibitin [K17080]
- 116687292: matrix remodeling-associated protein 8-like [K24402]
- 116692160: matrix remodeling-associated protein 8-like [K24402]
